LPS lipid A biosynthesis in Dyella choica

Class: Bacterial outer membrane biogenesis. Proteins placed by automatic annotation (unreviewed entries).

Member: glucosamine-1-phosphate N-acetyltransferase (EC 2.3.1.157); UDP-N-acetylglucosamine diphosphorylase (EC 2.7.7.23). Genes: glmU (EKH80_09980, A0A3S0PNV5)
  alpha-D-glucosamine 1-phosphate + acetyl-CoA = N-acetyl-alpha-D-glucosamine 1-phosphate + CoA + H(+) [RHEA:13725]
  N-acetyl-alpha-D-glucosamine 1-phosphate + UTP + H(+) = UDP-N-acetyl-alpha-D-glucosamine + diphosphate [RHEA:13509]
Member: UDP-3-O-(3-hydroxymyristoyl)glucosamine N-acyltransferase (EC 2.3.1.191). Genes: lpxD (EKH80_02475, A0A3S0S3E1)
  a UDP-3-O-[(3R)-3-hydroxyacyl]-alpha-D-glucosamine + a (3R)-hydroxyacyl-[ACP] = a UDP-2-N,3-O-bis[(3R)-3-hydroxyacyl]-alpha-D-glucosamine + holo-[ACP] + H(+) [RHEA:53836]
Member: lipid-A-disaccharide synthase (EC 2.4.1.182). Genes: lpxB (EKH80_02490, A0A3S0PLL4)
  a lipid X + a UDP-2-N,3-O-bis[(3R)-3-hydroxyacyl]-alpha-D-glucosamine = a lipid A disaccharide + UDP + H(+) [RHEA:67828]
